alpha-Linolenic acid metabolism - Solanum stenotomum
KEGG pathway sstn00592
Organism: Solanum stenotomum (Eukaryotes > Plants > Eudicots > Nightshade family)
Genes are placed on KEGG's reference pathway by orthology. The organism may not use every step.
Class: Metabolism > Lipid metabolism

Jasmonic acid biosynthesis (module M00113, complete in this genome):
(1) (9Z,12Z,15Z)-Octadecatrienoic acid => 13(S)-HPOT. (9Z,12Z,15Z)-Octadecatrienoic acid + Oxygen <=> 13(S)-HPOT (R07869, EC 1.13.11.12). Catalysed by lipoxygenase: 125857468, 125866833, 125868970, 125869252, 125871936, 125872713, 125872719.
(2) 13(S)-HPOT => (9Z,15Z)-(13S)-12,13-Epoxyoctadeca-9,11,15-trienoic acid. 13(S)-HPOT <=> (9Z,15Z)-(13S)-12,13-Epoxyoctadeca-9,11,15-trienoic acid + H2O (R07863, EC 4.2.1.92). Catalysed by hydroperoxide dehydratase: 125843683, 125855083, 125865454, 125866235, 125871906.
(3) (9Z,15Z)-(13S)-12,13-Epoxyoctadeca-9,11,15-trienoic acid <=> (9S,13S,15Z)-12-Oxophyto-10,15-dienoate (R03402, EC 5.3.99.6). Catalysed by allene oxide cyclase: 125848995.
(4) (9S,13S,15Z)-12-Oxophyto-10,15-dienoate => (9S,13S,15Z)-12-Oxo-10,11-dihydrophyto-15-enoate. (9S,13S,15Z)-12-Oxo-10,11-dihydrophyto-15-enoate + NADP+ <=> (9S,13S,15Z)-12-Oxophyto-10,15-dienoate + NADPH + H+ (R03401, EC 1.3.1.42). Catalysed by 12-oxophytodienoic acid reductase: 125843581, 125844383, 125844689, 125845955, 125852904, 125862924, 125862926, 125864653, 125876266.
(5) (9S,13S,15Z)-12-Oxo-10,11-dihydrophyto-15-enoate => OPC8-CoA. ATP + (9S,13S,15Z)-12-Oxo-10,11-dihydrophyto-15-enoate + CoA <=> AMP + Diphosphate + OPC8-CoA (R07887, EC 6.2.1.-). Catalysed by OPC-8:0 CoA ligase 1: 125845607, 125862370.
(6) OPC8-CoA => trans-2-Enoyl-OPC8-CoA. OPC8-CoA + FAD <=> trans-2-Enoyl-OPC8-CoA + FADH2 (R07888, EC 1.3.3.6). Catalysed by acyl-CoA oxidase: 125841509, 125843170, 125855214, 125864400, 125864743, 125866229.
(7) trans-2-Enoyl-OPC8-CoA => 3-Oxo-OPC8-CoA. 3-Hydroxy-OPC8-CoA <=> trans-2-Enoyl-OPC8-CoA + H2O (R07889, EC 4.2.1.17). Catalysed by enoyl-CoA hydratase/3-hydroxyacyl-CoA dehydrogenase: 125841791, 125853782, 125861844, 125861910, 125872449, 125876862. Alternatively: 3-Hydroxy-OPC8-CoA + NAD+ <=> 3-Oxo-OPC8-CoA + NADH + H+ (R07890, EC 1.1.1.211, 1.1.1.35). Catalysed by enoyl-CoA hydratase/3-hydroxyacyl-CoA dehydrogenase: 125841791, 125853782, 125861844, 125861910, 125872449, 125876862.
(8) 3-Oxo-OPC8-CoA => OPC6-CoA. OPC6-CoA + Acetyl-CoA <=> CoA + 3-Oxo-OPC8-CoA (R07891, EC 2.3.1.16). Catalysed by acetyl-CoA acyltransferase 1: 125870903, 125870928.
(9) OPC6-CoA => trans-2-Enoyl-OPC6-CoA. OPC6-CoA + FAD <=> trans-2-Enoyl-OPC6-CoA + FADH2 (R07892, EC 1.3.3.6). Catalysed by acyl-CoA oxidase: 125841509, 125843170, 125855214, 125864400, 125864743, 125866229.
(10) trans-2-Enoyl-OPC6-CoA => 3-Oxo-OPC6-CoA. 3-Hydroxy-OPC6-CoA <=> trans-2-Enoyl-OPC6-CoA + H2O (R07893, EC 4.2.1.17). Catalysed by enoyl-CoA hydratase/3-hydroxyacyl-CoA dehydrogenase: 125841791, 125853782, 125861844, 125861910, 125872449, 125876862. Alternatively: 3-Hydroxy-OPC6-CoA + NAD+ <=> 3-Oxo-OPC6-CoA + NADH + H+ (R07894, EC 1.1.1.211, 1.1.1.35). Catalysed by enoyl-CoA hydratase/3-hydroxyacyl-CoA dehydrogenase: 125841791, 125853782, 125861844, 125861910, 125872449, 125876862.
(11) 3-Oxo-OPC6-CoA => OPC4-CoA. OPC4-CoA + Acetyl-CoA <=> CoA + 3-Oxo-OPC6-CoA (R07895, EC 2.3.1.16). Catalysed by acetyl-CoA acyltransferase 1: 125870903, 125870928.
(12) OPC4-CoA => trans-2-Enoyl-OPC4-CoA. OPC4-CoA + FAD <=> trans-2-Enoyl-OPC4-CoA + FADH2 (R07896, EC 1.3.3.6). Catalysed by acyl-CoA oxidase: 125841509, 125843170, 125855214, 125864400, 125864743, 125866229.
(13) trans-2-Enoyl-OPC4-CoA => 3-Oxo-OPC4-CoA. 3-Hydroxy-OPC4-CoA <=> trans-2-Enoyl-OPC4-CoA + H2O (R07897, EC 4.2.1.17). Catalysed by enoyl-CoA hydratase/3-hydroxyacyl-CoA dehydrogenase: 125841791, 125853782, 125861844, 125861910, 125872449, 125876862. Alternatively: 3-Hydroxy-OPC4-CoA + NAD+ <=> 3-Oxo-OPC4-CoA + NADH + H+ (R07898, EC 1.1.1.211, 1.1.1.35). Catalysed by enoyl-CoA hydratase/3-hydroxyacyl-CoA dehydrogenase: 125841791, 125853782, 125861844, 125861910, 125872449, 125876862.
(14) 3-Oxo-OPC4-CoA => (+)-7-Isojasmonic acid CoA. (+)-7-Isojasmonic acid CoA + Acetyl-CoA <=> CoA + 3-Oxo-OPC4-CoA (R07899, EC 2.3.1.16). Catalysed by acetyl-CoA acyltransferase 1: 125870903, 125870928.
(15) (+)-7-Isojasmonic acid CoA => (+)-7-Isojasmonic acid. Reaction R07902. No gene is listed for this step.

Further reactions:
* (9Z,12Z,15Z)-Octadecatrienoic acid => 9(S)-HPOT. (9Z,12Z,15Z)-Octadecatrienoic acid + Oxygen <=> 9(S)-HPOT (R07864, EC 1.13.11.12). Catalysed by lipoxygenase: 125857468, 125866833, 125868970, 125869252, 125871936, 125872713, 125872719.
* 9(S)-HPOT => 9,10-EOT. 9(S)-HPOT <=> 9,10-EOT + H2O (R07865, EC 4.2.1.92). Catalysed by hydroperoxide dehydratase: 125843683, 125855083, 125865454, 125866235, 125871906.
* 9(S)-HPOT => 3,6-Nonadienal + 9-Oxononanoic acid. 9(S)-HPOT <=> 9-Oxononanoic acid + 3,6-Nonadienal (R07868). Catalysed by hydroperoxide lyase: 125877104.
* (9Z,12Z,15Z)-Octadecatrienoic acid => 2(R)-HPOT. (9Z,12Z,15Z)-Octadecatrienoic acid + Oxygen <=> 2(R)-HPOT (R12775, EC 1.13.11.92). Catalysed by fatty acid alpha-dioxygenase: 125846390, 125846391, 125846395, 125847496, 125858207.
* 13(S)-HPOT => 3-Hexenal + 12-Oxo-9(Z)-dodecenoic acid. 13(S)-HPOT <=> 12-Oxo-9(Z)-dodecenoic acid + 3-Hexenal (R07870). Catalysed by hydroperoxide lyase: 125877104.
* 3-Hexenal => 3-Hexenol. 3-Hexenal + NADH + H+ <=> 3-Hexenol + NAD+ (R10783, EC 1.1.1.1). Catalysed by alcohol dehydrogenase class-P: 125842550, 125850537, 125859044, 125874558, 125874627.
* 9-Hydroxy-12-oxo-10(E),15(Z)-octadecadienoic acid => 9-Hydroxy-12-oxo-15(Z)-octadecenoic acid. 9-Hydroxy-12-oxo-10(E),15(Z)-octadecadienoic acid + NADPH + H+ <=> 9-Hydroxy-12-oxo-15(Z)-octadecenoic acid + NADP+ (R12141, EC 1.3.1.-). Catalysed by chloroplastic oxoene reductase: 125870571, 125870584, 125870775, 125871359.
* (-)-Jasmonic acid => Methyl jasmonate. S-Adenosyl-L-methionine + (-)-Jasmonic acid <=> S-Adenosyl-L-homocysteine + Methyl jasmonate (R05759, EC 2.1.1.141). Catalysed by jasmonate O-methyltransferase: 125855059.
* Phosphatidylcholine => (9Z,12Z,15Z)-Octadecatrienoic acid. Phosphatidylcholine + H2O <=> 1-Acyl-sn-glycero-3-phosphocholine + (9Z,12Z,15Z)-Octadecatrienoic acid (R07859, EC 3.1.1.4). Catalysed by secretory phospholipase A2: 125877854; TAG lipase / steryl ester hydrolase / phospholipase A2 / LPA acyltransferase: 125864665, 125866119.
* Phosphatidylcholine => (9Z,12Z,15Z)-Octadecatrienoic acid. Phosphatidylcholine + H2O <=> 2-Acyl-sn-glycero-3-phosphocholine + (9Z,12Z,15Z)-Octadecatrienoic acid (R07860, EC 3.1.1.32). Catalysed by phospholipase A1: 125855683, 125863702, 125869000, 125869001, 125869030; phospholipase A1: 125845078, 125848631.

Compounds on the reference map, across all species:
Phosphatidylcholine; (9S,13S,15Z)-12-Oxophyto-10,15-dienoate; (9Z,15Z)-(13S)-12,13-Epoxyoctadeca-9,11,15-trienoic acid; (9S,13S,15Z)-12-Oxo-10,11-dihydrophyto-15-enoate; 13(S)-HPOT; (9Z,12Z,15Z)-Octadecatrienoic acid; (-)-Jasmonic acid; 3-Hexenol; Methyl jasmonate; Stearidonic acid; Traumatic acid; Traumatin; 3-Hexenal; 12-Oxo-9(Z)-dodecenoic acid; 13(S)-HOT; (+)-7-Isojasmonic acid; (+)-7-Isomethyljasmonate; Etherolenic acid; Colnelenic acid; 9(S)-HPOT; 9-Oxononanoic acid; 3,6-Nonadienal; 9,10-EOT; 10-OPDA; 9(S)-HOT; OPC8-CoA; trans-2-Enoyl-OPC8-CoA; 3-Oxo-OPC8-CoA; OPC6-CoA; trans-2-Enoyl-OPC6-CoA; 3-Oxo-OPC6-CoA; OPC4-CoA; trans-2-Enoyl-OPC4-CoA; 3-Oxo-OPC4-CoA; (+)-7-Isojasmonic acid CoA; 2(R)-HPOT; 2(R)-HOT; Heptadecatrienal; Norlinolenic acid; Volicitin; 17-Hydroxylinolenic acid; (3Z)-Hex-3-en-1-yl acetate; 9-Hydroxy-12-oxo-10(E),15(Z)-octadecadienoic acid; 9-Hydroxy-12-oxo-15(Z)-octadecenoic acid

Modules complete in this genome:
* Jasmonic acid biosynthesis (M00113)
